# Coenzyme metabolism > prenylquinone biosynthesis > ubiquinone biosynthesis > 4-hydroxybenzoate:polyprenyl diphosphate transferase (COQ2)

Organism: Brassica oleracea
Source: MapMan bin assignment (PLAZA 5.0)

Genes assigned to this bin (2):
- BolC1t01805H
- BolC7t45794H

Identifier: 7.8.3.1
Parent bin: Coenzyme metabolism > prenylquinone biosynthesis > ubiquinone biosynthesis
